A KEGG organism pathway
Organism: Yersinia intermedia (Prokaryotes > Bacteria > Enterobacteria > Yersinia)
Genes are placed on KEGG's reference pathway by orthology. The organism may not use every step.

## Interactions and regulation (reference wiring, genes placed by orthology)
  Key: -> activation, -| inhibition, => induced expression, =| repressed expression, --- binding, -+- dissociation, ..> indirect effect, -/- lost interaction, ... state change.
  Cobamide coenzyme -> CH53_4252 [MUT]
  Cobamide coenzyme --- CH53_4253 [MMAA]
  CH53_4253 [MMAA] --- CH53_4252 [MUT]

## Genes
  CH53_4253: LAO/AO transport system ATPase [K07588; EC 3.6.5.-]
  CH53_4252: hypothetical protein [K01847; EC 5.4.99.2]
  metH (CH53_2131): methionine synthase [K00548; EC 2.1.1.13]

The pathway described above: Cobalamin transport and metabolism - Yersinia intermedia
KEGG pathway yin04980
Class: Organismal Systems > Digestive system
